Cell wall organisation > lignin > monolignol biosynthesis
Solanum tuberosum, MapMan bin assignment (PLAZA 5.0)

Identifier: 21.6.1
Parent bin: Cell wall organisation > lignin
Child terms with annotated genes: Cell wall organisation > lignin > monolignol biosynthesis > hydroxycinnamoyl-CoA:quinate/shikimate O-hydroxycinnamoyltransferase (HCT) (1); Cell wall organisation > lignin > monolignol biosynthesis > Cyt-P450 hydroxylase electron supply (2); Cell wall organisation > lignin > monolignol biosynthesis > p-coumaroyl shikimate/quinate 3'-hydroxylase (C3'H) (6); Cell wall organisation > lignin > monolignol biosynthesis > caffeoyl shikimate esterase (CSE) (1); Cell wall organisation > lignin > monolignol biosynthesis > caffeoyl-CoA 3-O-methyltransferase (CCoA-OMT) (4); Cell wall organisation > lignin > monolignol biosynthesis > cinnamoyl-CoA reductase (CCR) (2); Cell wall organisation > lignin > monolignol biosynthesis > ferulate 5-hydroxylase (F5H) (1); Cell wall organisation > lignin > monolignol biosynthesis > caffeic acid O-methyltransferase (COMT) (1); Cell wall organisation > lignin > monolignol biosynthesis > cinnamyl-alcohol dehydrogenase (1); Cell wall organisation > lignin > monolignol biosynthesis > Cyt-P450 hydroxylase scaffold protein (MSBP) (7)

Cell wall organisation > lignin > monolignol biosynthesis > hydroxycinnamoyl-CoA:quinate/shikimate O-hydroxycinnamoyltransferase (HCT) (1):
LOC102588095

Cell wall organisation > lignin > monolignol biosynthesis > Cyt-P450 hydroxylase electron supply (2):
LOC102604882 PGSC0003DMG400013779

Cell wall organisation > lignin > monolignol biosynthesis > p-coumaroyl shikimate/quinate 3'-hydroxylase (C3'H) (6):
LOC102578747, LOC102590484, LOC102590830, LOC102606401, PGSC0003DMG400007180, PGSC0003DMG400029243

Cell wall organisation > lignin > monolignol biosynthesis > caffeoyl shikimate esterase (CSE) (1):
- LOC102585209 (caffeoylshikimate esterase)

Cell wall organisation > lignin > monolignol biosynthesis > caffeoyl-CoA 3-O-methyltransferase (CCoA-OMT) (4):
AOMT3, LOC102595685, PGSC0003DMG400002387, LOC102586472

Cell wall organisation > lignin > monolignol biosynthesis > cinnamoyl-CoA reductase (CCR) (2):
- LOC102577453 (cinnamoyl CoA reductase)
- LOC102580211 (cinnamoyl-CoA reductase 1)

Cell wall organisation > lignin > monolignol biosynthesis > ferulate 5-hydroxylase (F5H) (1):
- LOC102604007 (cytochrome P450 84A1)

Cell wall organisation > lignin > monolignol biosynthesis > caffeic acid O-methyltransferase (COMT) (1):
- LOC102590869 (caffeic acid 3-O-methyltransferase)

Cell wall organisation > lignin > monolignol biosynthesis > cinnamyl-alcohol dehydrogenase (1):
LOC102602480

Cell wall organisation > lignin > monolignol biosynthesis > Cyt-P450 hydroxylase scaffold protein (MSBP) (7):
LOC102583872, LOC102595734, LOC102598454, LOC102604867, LOC107058073, PGSC0003DMG400000936, PGSC0003DMG400004503
